Pyridoxal 5'-phosphate biosynthesis

Organism: Quercus lobata
Source: Plant Reactome R-QLO-1119594; GO: pyridoxal 5'-phosphate biosynthetic process (GO:0042823)

Inferred computationally, by protein orthology, from the curated rice pathway; names of forms and residue numbers follow that pathway's proteins.

Part of: Cofactor biosyntheses

Steps (the source gives no order):

1. 1-deoxy-D-xylulose-5-phosphate synthase
D-glyceraldehyde-3-phosphate + PYR => 1-deoxy-D-xylulose 5-phosphate + CO2
Takes place in: cytosol
Enzyme or catalyst: 1-deoxy-D-xylulose-5-phosphate synthase, 1-deoxy-D-xylulose-5-phosphate synthase activity (EC 2.2.1.7)
Where:
  D-glyceraldehyde-3-phosphate = glyceraldehyde 3-phosphate
  PYR = pyruvate
  1-deoxy-D-xylulose-5-phosphate synthase = any of QL06p006770, DXPS3
Leads on, in another pathway, to: 2-C-methyl-D-erythritol-4-phosphate+NADP+->1-deoxy-D-xylulose 5-phosphate+NADPH (in Methylerythritol phosphate pathway)

2. pyridoxal 5'-phosphate synthase
PDXP + O2 => H2O2 + PXLP
Takes place in: cytosol
Enzyme or catalyst: pyridoxal 5'-phosphate synthase, pyridoxamine phosphate oxidase activity (EC 1.4.3.5)
Where:
  PDXP = pyridoxine 5'-phosphate
  PXLP = pyridoxal 5'-phosphate(2-)
  pyridoxal 5'-phosphate synthase = any of LOC115954549, QL05p083882, QL09p016947

Members (5): DXPS3, LOC115954549, QL05p083882, QL06p006770, QL09p016947